A KEGG organism pathway
Organism: Zygotorulaspora mrakii (Eukaryotes > Fungi > Ascomycetes > Saccharomycetes)
Genes are placed on KEGG's reference pathway by orthology. The organism may not use every step.
Only part of this genome's gene assignments is listed here.

Genes
- HG535_0B04220: uncharacterized protein [K12183]
- HG535_0D02810: uncharacterized protein [K12194]
- HG535_0C06090: uncharacterized protein [K12196]
- HG535_0H00840: uncharacterized protein [K12197]
- HG535_0B01780: uncharacterized protein [K12200]
- HG535_0C04810: uncharacterized protein [K15053]

Name of this pathway: Virion - Hepatitis viruses - Zygotorulaspora mrakii
KEGG pathway zmk03272
Class: Genetic Information Processing > Information processing in viruses
